Organism: Abyssicoccus albus. Proteins placed by automatic annotation (unreviewed entries).

Sub-pathway: acetyl-CoA from acetate
Step 1 of 2: acetate kinase (EC 2.7.2.1). Genes: ackA (EDD62_0333, A0A3N5BJA0)
  acetate + ATP = acetyl phosphate + ADP [RHEA:11352]
Step 2 of 2: phosphate acetyltransferase (EC 2.3.1.8). Genes: EDD62_1138 (A0A3N5CA11)
  acetyl-CoA + phosphate = acetyl phosphate + CoA [RHEA:19521]

Not placed at a step:
Other members. Genes: EDD62_0706 (A0A3N5C6T7)

Pathway: acetyl-CoA biosynthesis (metabolic intermediate biosynthesis) in Abyssicoccus albus.
